Organism: Aquirufa rosea. Proteins placed by automatic annotation (unreviewed entries).

Sub-pathway: L-glutamate 5-semialdehyde from L-glutamate
Step 2 of 2: glutamate-5-semialdehyde dehydrogenase (EC 1.2.1.41). Genes: proA (ESB04_06835, A0A4Q1C0F6)
  L-glutamate 5-semialdehyde + phosphate + NADP(+) = L-glutamyl 5-phosphate + NADPH + H(+) [RHEA:19541]

Sub-pathway: L-proline from L-glutamate 5-semialdehyde
Step 1 of 1: pyrroline-5-carboxylate reductase (EC 1.5.1.2). Genes: proC (ESB04_05175, A0A4Q1C1T8)
  L-proline + NADP(+) = (S)-1-pyrroline-5-carboxylate + NADPH + 2 H(+) [RHEA:14109]
  L-proline + NAD(+) = (S)-1-pyrroline-5-carboxylate + NADH + 2 H(+) [RHEA:14105]

Not placed at a step:
Other members. Genes: rocD (ESB04_05895, A0A4Q1BZX0)

Pathway: L-proline biosynthesis (amino-acid biosynthesis) in Aquirufa rosea.
